UDP-N-acetyl-alpha-D-glucosamine biosynthesis in Acinetobacter bohemicus

Class: Nucleotide-sugar biosynthesis. Proteins placed by automatic annotation (unreviewed entries).

Sub-pathway: UDP-N-acetyl-alpha-D-glucosamine from N-acetyl-alpha-D-glucosamine 1-phosphate
Step 1 of 1: UDP-N-acetylglucosamine diphosphorylase (EC 2.7.7.23); glucosamine-1-phosphate N-acetyltransferase (EC 2.3.1.157). Genes: glmU (SAMN05444586_101036, A0A1I6T9H3)
  N-acetyl-alpha-D-glucosamine 1-phosphate + UTP + H(+) = UDP-N-acetyl-alpha-D-glucosamine + diphosphate [RHEA:13509]
  alpha-D-glucosamine 1-phosphate + acetyl-CoA = N-acetyl-alpha-D-glucosamine 1-phosphate + CoA + H(+) [RHEA:13725]
